Glycine, serine and threonine metabolism - Geobacillus thermodenitrificans
KEGG pathway gtn00260
Organism: Geobacillus thermodenitrificans (Prokaryotes > Bacteria > Bacilli > Geobacillus)
Derived from the reference map by orthology, which does not show that the pathway is active here.
Class: Metabolism > Amino acid metabolism

Serine is derived from 3-phospho-D-glycerate, an intermediate of glycolysis, and glycine is derived from serine. Threonine is an essential amino acid, which animals cannot synthesize. In bacteria and plants, threonine is derived from aspartate.

Threonine biosynthesis, aspartate => homoserine => threonine (module M00018, complete in this genome):
1. L-Aspartate => 4-Phospho-L-aspartate. ATP + L-Aspartate <=> ADP + 4-Phospho-L-aspartate (R00480, EC 2.7.2.4). Catalysed by aspartate kinase: GTNG_1130, GTNG_3114.
2. 4-Phospho-L-aspartate => L-Aspartate 4-semialdehyde. L-Aspartate 4-semialdehyde + Orthophosphate + NADP+ <=> 4-Phospho-L-aspartate + NADPH + H+ (R02291, EC 1.2.1.11). Catalysed by aspartate-semialdehyde dehydrogenase: GTNG_1129.
3. L-Aspartate 4-semialdehyde <=> L-Homoserine. L-Homoserine + NAD+ <=> L-Aspartate 4-semialdehyde + NADH + H+ (R01773, EC 1.1.1.3). Catalysed by homoserine dehydrogenase: GTNG_2914, GTNG_2268. Alternatively: L-Homoserine + NADP+ <=> L-Aspartate 4-semialdehyde + NADPH + H+ (R01775, EC 1.1.1.3). Catalysed by homoserine dehydrogenase: GTNG_2914, GTNG_2268.
4. L-Homoserine => O-Phospho-L-homoserine. ATP + L-Homoserine <=> ADP + O-Phospho-L-homoserine (R01771, EC 2.7.1.39). Catalysed by homoserine kinase: GTNG_2912.
5. O-Phospho-L-homoserine => L-Threonine. O-Phospho-L-homoserine + H2O <=> L-Threonine + Orthophosphate (R01466, EC 4.2.3.1). Catalysed by threonine synthase: GTNG_1658, GTNG_2913.

Glycine cleavage system (module M00621, complete in this genome):
1. Glycine + Lipoylprotein <=> [Protein]-S8-aminomethyldihydrolipoyllysine + CO2 (R03425, EC 1.4.4.2). Catalysed by glycine cleavage system P protein (glycine dehydrogenase) subunit 1: GTNG_2363; glycine cleavage system P protein (glycine dehydrogenase) subunit 2: GTNG_2362.
2. [Protein]-S8-aminomethyldihydrolipoyllysine + Tetrahydrofolate <=> Dihydrolipoylprotein + 5,10-Methylenetetrahydrofolate + Ammonia (R04125, EC 2.1.2.10). Catalysed by glycine cleavage system T protein (aminomethyltransferase): GTNG_2364.
3. Dihydrolipoylprotein => Lipoylprotein. Dihydrolipoylprotein + NAD+ <=> Lipoylprotein + NADH + H+ (R03815, EC 1.8.1.4). Catalysed by dihydrolipoyl dehydrogenase: GTNG_0925, GTNG_2308.
4. From the substrate of step 2: Glycine + Tetrahydrofolate => Ammonia + 5,10-Methylenetetrahydrofolate. Glycine + Tetrahydrofolate + NAD+ <=> 5,10-Methylenetetrahydrofolate + Ammonia + CO2 + NADH + H+ (R01221, EC 1.4.1.27). Catalysed by glycine cleavage system P protein (glycine dehydrogenase) subunit 1: GTNG_2363; glycine cleavage system P protein (glycine dehydrogenase) subunit 2: GTNG_2362; dihydrolipoyl dehydrogenase: GTNG_0925, GTNG_2308; glycine cleavage system T protein (aminomethyltransferase): GTNG_2364; glycine cleavage system H protein: GTNG_2956.

Serine biosynthesis, glycerate-3P => serine (module M00020, partly present):
1. 3-Phospho-D-glycerate <=> 3-Phosphonooxypyruvate. 3-Phospho-D-glycerate + NAD+ <=> 3-Phosphonooxypyruvate + NADH + H+ (R01513, EC 1.1.1.95). Catalysed by D-3-phosphoglycerate dehydrogenase / 2-oxoglutarate reductase: GTNG_2184, GTNG_1853.
2. 3-Phosphonooxypyruvate <=> O-Phospho-L-serine. O-Phospho-L-serine + 2-Oxoglutarate <=> 3-Phosphonooxypyruvate + L-Glutamate (R04173, EC 2.6.1.52). Catalysed by phosphoserine aminotransferase: GTNG_0559.
3. O-Phospho-L-serine => L-Serine. Reaction R00582. No gene is listed for this step.

Further reactions:
* Glycine <=> L-Serine. 5,10-Methylenetetrahydrofolate + Glycine + H2O <=> Tetrahydrofolate + L-Serine (R00945, EC 2.1.2.1). Catalysed by glycine hydroxymethyltransferase: GTNG_3314.
* L-Serine => Pyruvate. L-Serine <=> Pyruvate + Ammonia (R00220, EC 4.3.1.17, 4.3.1.19). Catalysed by L-serine dehydratase: GTNG_1037, GTNG_1036; threonine dehydratase: GTNG_2276, GTNG_1440, GTNG_1668.
* Ectoine => N(alpha)-Acetyl-L-2,4-diaminobutyrate. Ectoine + H2O <=> N(alpha)-Acetyl-L-2,4-diaminobutyrate (R09800, EC 3.5.4.44). Catalysed by ectoine hydrolase: GTNG_2272, GTNG_2288.
* L-Cystathionine <=> L-Cysteine. L-Cystathionine + H2O <=> L-Cysteine + Ammonia + 2-Oxobutanoate (R01001, EC 4.4.1.1). Catalysed by cystathionine gamma-lyase / homocysteine desulfhydrase: GTNG_2473.
* 5-Hydroxyectoine <=> (2S,3S)-2-Acetamido-3-hydroxy-4-aminobutyrate. 5-Hydroxyectoine + H2O <=> (2S,3S)-2-Acetamido-3-hydroxy-4-aminobutyrate (R13638, EC 3.5.4.44). Catalysed by ectoine hydrolase: GTNG_2272, GTNG_2288.
* Aminoacetone => Methylglyoxal. Aminoacetone + H2O + Oxygen <=> Methylglyoxal + Ammonia + Hydrogen peroxide (R02529, EC 1.4.3.4). Catalysed by monoamine oxidase: GTNG_0259.
* L-Threonine => 2-Oxobutanoate. L-Threonine <=> 2-Oxobutanoate + Ammonia (R00996, EC 4.3.1.19). Catalysed by threonine dehydratase: GTNG_2276, GTNG_1440, GTNG_1668.
* D-Serine <=> Pyruvate. D-Serine <=> Pyruvate + Ammonia (R00221, EC 4.3.1.18). Catalysed by D-serine dehydratase: GTNG_1833.
* L-Serine => Phosphatidylserine. CDP-diacylglycerol + L-Serine <=> CMP + Phosphatidylserine (R01800, EC 2.7.8.8). Catalysed by CDP-diacylglycerol---serine O-phosphatidyltransferase: GTNG_2465.
* L-Serine => L-Tryptophan. L-Serine + Indoleglycerol phosphate <=> L-Tryptophan + D-Glyceraldehyde 3-phosphate + H2O (R02722, EC 4.2.1.20). Catalysed by tryptophan synthase alpha chain: GTNG_2133; tryptophan synthase beta chain: GTNG_2134.
* D-Glycerate => 2-Phospho-D-glycerate. D-Glycerate + ATP <=> 2-Phospho-D-glycerate + ADP (R08572, EC 2.7.1.165). Catalysed by glycerate 2-kinase: GTNG_3399.
* 2-Phospho-D-glycerate <=> 3-Phospho-D-glycerate (R01518, EC 5.4.2.12). Catalysed by 2,3-bisphosphoglycerate-independent phosphoglycerate mutase: GTNG_3004.

Compounds on the reference map, across all species:
CO2; Ammonia; Pyruvate; Glycine; Glyoxylate; L-Aspartate; L-Serine; L-Tryptophan; L-Cysteine; Tetrahydrofolate; 2-Oxobutanoate; Choline; 5,10-Methylenetetrahydrofolate; Hydroxypyruvate; L-Threonine; 3-Phospho-D-glycerate; Sarcosine; D-Glycerate; L-Homoserine; Creatine; 5-Aminolevulinate; L-Aspartate 4-semialdehyde; Methylglyoxal; Betaine aldehyde; Guanidinoacetate; 2-Phospho-D-glycerate; Betaine; D-Serine; 1,3-Diaminopropane; O-Phospho-L-serine; N,N-Dimethylglycine; O-Phospho-L-homoserine; [Protein]-S8-aminomethyldihydrolipoyllysine; Aminoacetone; Lipoylprotein; L-Cystathionine; Phosphatidylserine; Dihydrolipoylprotein; 4-Phospho-L-aspartate; (R)-1-Aminopropan-2-ol; 3-Phosphonooxypyruvate; L-2,4-Diaminobutanoate; L-2-Amino-3-oxobutanoic acid; L-Allothreonine; Ectoine; N(gamma)-Acetyldiaminobutyrate; 5-Hydroxyectoine; N(alpha)-Acetyl-L-2,4-diaminobutyrate

Modules complete in this genome:
* Threonine biosynthesis, aspartate => homoserine => threonine (M00018)
* Glycine cleavage system (M00621)

Related pathways:
* Glycolysis / Gluconeogenesis; Citrate cycle (TCA cycle); Purine metabolism; Alanine, aspartate and glutamate metabolism; Cysteine and methionine metabolism; Valine, leucine and isoleucine biosynthesis; Lysine biosynthesis; Arginine and proline metabolism; Cyanoamino acid metabolism; D-Amino acid metabolism; Glycerophospholipid metabolism; Sphingolipid metabolism; Pyruvate metabolism; Glyoxylate and dicarboxylate metabolism; Propanoate metabolism; Methane metabolism; Porphyrin metabolism; Sulfur metabolism
